Pathway: O-Antigen nucleotide sugar biosynthesis - Bacillus pumilus SAFR-032
KEGG pathway bpu00541
Organism: Bacillus pumilus SAFR-032 (Prokaryotes > Bacteria > Bacilli > Bacillus)
Projected from a reference pathway through KEGG orthologs, so not all of it need apply to this organism.
Class: Metabolism > Glycan biosynthesis and metabolism

dTDP-L-Rha biosynthesis, Glc-1P => dTDP-L-Rha (module M00793, complete in this genome):
1. D-Glucose 1-phosphate => dTDP-glucose. dTTP + D-Glucose 1-phosphate <=> Diphosphate + dTDP-glucose (R02328, EC 2.7.7.24). Catalysed by glucose-1-phosphate thymidylyltransferase: BPUM_3227, BPUM_3429.
2. dTDP-glucose => dTDP-4-oxo-6-deoxy-D-glucose. dTDP-glucose <=> dTDP-4-oxo-6-deoxy-D-glucose + H2O (R06513, EC 4.2.1.46). Catalysed by dTDP-glucose 4,6-dehydratase: BPUM_3226, BPUM_3428.
3. dTDP-4-oxo-6-deoxy-D-glucose <=> dTDP-4-dehydro-beta-L-rhamnose (R06514, EC 5.1.3.13). Catalysed by dTDP-4-dehydrorhamnose 3,5-epimerase: BPUM_3426.
4. dTDP-4-dehydro-beta-L-rhamnose => dTDP-L-rhamnose. dTDP-L-rhamnose + NADP+ <=> dTDP-4-dehydro-beta-L-rhamnose + NADPH + H+ (R02777, EC 1.1.1.133). Catalysed by dTDP-4-dehydrorhamnose reductase: BPUM_3427.

Further reactions:
- UDP-glucose => UDP-glucuronate. UDP-glucose + H2O + 2 NAD+ <=> UDP-glucuronate + 2 NADH + 2 H+ (R00286, EC 1.1.1.22). Catalysed by UDPglucose 6-dehydrogenase: BPUM_3208, BPUM_3276.
- D-Glucose 1-phosphate <=> CDP-glucose. CTP + D-Glucose 1-phosphate <=> Diphosphate + CDP-glucose (R00956, EC 2.7.7.33). Catalysed by glucose-1-phosphate cytidylyltransferase: BPUM_0676.
- UDP-N-acetyl-alpha-D-glucosamine <=> UDP-N-acetyl-D-mannosamine (R00420, EC 5.1.3.14). Catalysed by UDP-N-acetylglucosamine 2-epimerase (non-hydrolysing): BPUM_3218.
- D-Glucose 1-phosphate <=> UDP-glucose. UTP + D-Glucose 1-phosphate <=> Diphosphate + UDP-glucose (R00289, EC 2.7.7.9). Catalysed by UTP--glucose-1-phosphate uridylyltransferase: BPUM_3219.
- N-Acetyl-alpha-D-glucosamine 1-phosphate => UDP-N-acetyl-alpha-D-glucosamine. UTP + N-Acetyl-alpha-D-glucosamine 1-phosphate <=> Diphosphate + UDP-N-acetyl-alpha-D-glucosamine (R00416, EC 2.7.7.23). Catalysed by bifunctional UDP-N-acetylglucosamine pyrophosphorylase / glucosamine-1-phosphate N-acetyltransferase: glmU (BPUM_0034).

Modules complete in this genome:
- dTDP-L-Rha biosynthesis, Glc-1P => dTDP-L-Rha (M00793)
